One subsystem of AGORA2 Rahnella aquatilis CIP 78 65 ATCC 33071, a genome-scale metabolic model of Rahnella aquatilis CIP 78 65 ATCC 33071, version 2.01: 4 reactions and 4 genes.

1. Adenine Phosphoribosyltransferase, EC 2.4.2.7, 2.4.2.8
   Adenine + 5-Phospho-alpha-D-ribose 1-diphosphate -> AMP + Diphosphate  (cytosol)
   Genes: RAHAQ2_RS16355

2. Guanine Phosphoribosyltransferase, EC 2.4.2.22, 2.4.2.7, 2.4.2.8
   Guanine + 5-Phospho-alpha-D-ribose 1-diphosphate -> GMP + Diphosphate  (cytosol)
   Genes: RAHAQ2_RS18145 or RAHAQ2_RS04950

3. Hypoxanthine Phosphoribosyltransferase (Hypoxanthine), EC 2.4.2.8
   Hypoxanthine + 5-Phospho-alpha-D-ribose 1-diphosphate -> IMP + Diphosphate  (cytosol)
   Genes: RAHAQ2_RS18145

4. uracil phosphoribosyltransferase, EC 2.4.2.9
   5-Phospho-alpha-D-ribose 1-diphosphate + uracil -> Diphosphate + UMP  (cytosol)
   Genes: RAHAQ2_RS16165 and unknown gene

Subsystem: Nucleotide salvage pathway